A KEGG organism pathway
Organism: Alteromonas algae (Prokaryotes > Bacteria > other Gammaproteobacteria > Alteromonas)
Derived from the reference map by orthology, which does not show that the pathway is active here.
Only part of this genome's gene assignments is listed here.

Reactions:
L-Aspartate => 4-Phospho-L-aspartate. ATP + L-Aspartate <=> ADP + 4-Phospho-L-aspartate (R00480, EC 2.7.2.4). Catalysed by aspartate kinase: lysC (ACOJRU_03235); bifunctional aspartokinase / homoserine dehydrogenase 1: thrA (ACOJRU_13510).
Sulfate => Adenylyl sulfate. ATP + Sulfate <=> Diphosphate + Adenylyl sulfate (R00529, EC 2.7.7.4). Catalysed by sulfate adenylyltransferase subunit 1: cysN (ACOJRU_05555); sulfate adenylyltransferase subunit 2: cysD (ACOJRU_05570).
(2S,4S)-4-Hydroxy-2,3,4,5-tetrahydrodipicolinate => 2,3,4,5-Tetrahydrodipicolinate. 2,3,4,5-Tetrahydrodipicolinate + NAD+ + H2O <=> (2S,4S)-4-Hydroxy-2,3,4,5-tetrahydrodipicolinate + NADH + H+ (R04198, EC 1.17.1.8). Catalysed by 4-hydroxy-tetrahydrodipicolinate reductase: dapB (ACOJRU_06580).
(2S,4S)-4-Hydroxy-2,3,4,5-tetrahydrodipicolinate => 2,3,4,5-Tetrahydrodipicolinate. 2,3,4,5-Tetrahydrodipicolinate + NADP+ + H2O <=> (2S,4S)-4-Hydroxy-2,3,4,5-tetrahydrodipicolinate + NADPH + H+ (R04199, EC 1.17.1.8). Catalysed by 4-hydroxy-tetrahydrodipicolinate reductase: dapB.

Other genes on the map:
asd (ACOJRU_06030): aspartate-semialdehyde dehydrogenase [K00133; EC 1.2.1.11]

The pathway described above: Monobactam biosynthesis - Alteromonas algae
KEGG pathway aale00261
Class: Metabolism > Biosynthesis of other secondary metabolites

Monobactams are beta-lactam antibiotics containing a monocyclic beta-lactam nucleus, which is structurally different from penicillin and cephalosporin core structures with another fused ring. This diagram shows biosynthesis of nocardicin A, a naturally occurring monobactam, via the pentapeptide formed by condensation of L-4-hydroxyphenylglycine (L-pHPG), L-arginine and L-serine. Other naturally occurring monobactams are also shown but the biosynthetic pathway is not yet fully characterized. Sulfazecin and other 3-aminomonobactamic acid derivatives are derived from serine or threonine, and tabtoxinine-beta-lactam is a phytotoxin. Aztreonam, a synthetic monobactam originally isolated as SQ 26,180 from Chromobacterium violaceum, is the first clinically used monobactam.
